Tetrahydrofolate biosynthesis in Hymenobacter rubripertinctus

Class: Cofactor biosynthesis. Proteins placed by automatic annotation (unreviewed entries).

Sub-pathway: 2-amino-4-hydroxy-6-hydroxymethyl-7,8-dihydropteridine diphosphate from 7,8-dihydroneopterin triphosphate
Step 3 of 4: dihydroneopterin aldolase (EC 4.1.2.25). Genes: folB (D0T11_13680, A0A418QUK6)
  7,8-dihydroneopterin = 6-hydroxymethyl-7,8-dihydropterin + glycolaldehyde [RHEA:10540]

Sub-pathway: 5,6,7,8-tetrahydrofolate from 7,8-dihydrofolate
Step 1 of 1: dihydrofolate reductase (EC 1.5.1.3). Genes: D0T11_09325 (A0A418QZ35)
  (6S)-5,6,7,8-tetrahydrofolate + NADP(+) = 7,8-dihydrofolate + NADPH + H(+) [RHEA:15009]

Not placed at a step:
Other members. Genes: folK (D0T11_14575, A0A418QSL7)
